Cell wall organisation > cutin and suberin > export
Oryza sativa ssp. indica, MapMan bin assignment (PLAZA 5.0)

Identifier: 21.9.4
Parent bin: Cell wall organisation > cutin and suberin
Child terms with annotated genes: Cell wall organisation > cutin and suberin > export > suberin/cutin lipid exporter (DSO) (2); Cell wall organisation > cutin and suberin > export > wax lipid exporter (CER5) (1); Cell wall organisation > cutin and suberin > export > cuticular lipid exporter (PEC1) (1); Cell wall organisation > cutin and suberin > export > cuticular lipid transfer accessory factor (LTPG) (1)

Cell wall organisation > cutin and suberin > export > suberin/cutin lipid exporter (DSO) (2):
OsR498G0408940900.01 OsR498G1018972100.01

Cell wall organisation > cutin and suberin > export > wax lipid exporter (CER5) (1):
- OsR498G0510052200.01

Cell wall organisation > cutin and suberin > export > cuticular lipid exporter (PEC1) (1):
- OsR498G0100261800.01

Cell wall organisation > cutin and suberin > export > cuticular lipid transfer accessory factor (LTPG) (1):
OsR498G0816521800.01
